Tyrosine, Tryptophan, and Phenylalanine Metabolism in Alicyclobacillus ferrooxydans TC 34
Subsystem of EMBL GEMs Alicyclobacillus ferrooxydans TC 34, a genome-scale metabolic model of Alicyclobacillus ferrooxydans TC 34. It holds 21 reactions and 28 genes.
The model file names no subsystems; reactions are grouped by the subsystem or pathway that their identifiers have in BiGG, VMH, KEGG or MetaCyc, so a group may be only a fragment of its pathway.

1. 3-deoxy-D-arabino-heptulosonate 7-phosphate synthetase, EC 2.5.1.54
   D-Erythrose 4-phosphate + H2O + Phosphoenolpyruvate => 2-Dehydro-3-deoxy-D-arabino-heptonate 7-phosphate + Phosphate  (cytosol)
   Genes: WP_054968101.1

2. 3-dehydroquinate synthase, EC 4.2.3.4
   2-Dehydro-3-deoxy-D-arabino-heptonate 7-phosphate => 3-Dehydroquinate + Phosphate  (cytosol)
   Genes: WP_054968108.1 or WP_083486277.1

3. 3-dehydroquinate dehydratase, irreversible, EC 4.2.1.10
   3-Dehydroquinate => 3-Dehydroshikimate + H2O  (cytosol)
   Genes: WP_083486286.1

4. Shikimate dehydrogenase, EC 1.1.1.282
   3-Dehydroshikimate + H+ + NADPH <=> NADP+ + Shikimate  (cytosol)
   Genes: WP_054971597.1

5. Shikimate kinase, EC 2.7.1.71
   ATP + Shikimate => ADP + H+ + Shikimate 5-phosphate  (cytosol)
   Genes: WP_083486277.1

6. 3-phosphoshikimate 1-carboxyvinyltransferase, EC 2.5.1.19
   Phosphoenolpyruvate + Shikimate 5-phosphate <=> 5-O-(1-Carboxyvinyl)-3-phosphoshikimate + Phosphate  (cytosol)
   Genes: WP_083485821.1

7. Chorismate synthase, EC 4.2.3.5
   5-O-(1-Carboxyvinyl)-3-phosphoshikimate => Chorismate + Phosphate  (cytosol)
   Genes: WP_054968127.1

8. Anthranilate synthase, EC 4.1.3.27
   Chorismate + L-Glutamine => Anthranilate + L-Glutamate + H+ + Pyruvate  (cytosol)
   Genes: WP_054967524.1 or WP_054967728.1 or (WP_054967728.1 and WP_083485887.1)

9. Anthranilate phosphoribosyltransferase, EC 2.4.2.18
   Anthranilate + 5-Phospho-alpha-D-ribose 1-diphosphate => Diphosphate + N-(5-Phospho-D-ribosyl)anthranilate  (cytosol)
   Genes: WP_054968106.1

10. Phosphoribosylanthranilate isomerase (irreversible), EC 5.3.1.24
   N-(5-Phospho-D-ribosyl)anthranilate => 1-(2-Carboxyphenylamino)-1-deoxy-D-ribulose 5-phosphate  (cytosol)
   Genes: WP_054968104.1

11. Indole-3-glycerol-phosphate synthase, EC 4.1.1.48
   1-(2-Carboxyphenylamino)-1-deoxy-D-ribulose 5-phosphate + H+ => C'-(3-Indolyl)-glycerol 3-phosphate + CO2 + H2O  (cytosol)
   Genes: WP_054968105.1

12. Tryptophan synthase (indoleglycerol phosphate), EC 4.2.1.20
   C'-(3-Indolyl)-glycerol 3-phosphate + L-Serine => Glyceraldehyde 3-phosphate + H2O + L-Tryptophan  (cytosol)
   Genes: WP_054968102.1 and WP_054968103.1

13. Tryptophan synthase (indoleglycerol phosphate), EC 4.2.1.20
   C'-(3-Indolyl)-glycerol 3-phosphate => Glyceraldehyde 3-phosphate + Indole  (cytosol)
   Genes: WP_054968102.1

14. Tryptophan synthase (indole), EC 4.2.1.20
   Indole + L-Serine => H2O + L-Tryptophan  (cytosol)
   Genes: WP_054968103.1

15. Phenylalanine transaminase, EC 2.6.1.9
   2-Oxoglutarate + L-Phenylalanine <=> L-Glutamate + Phenylpyruvate  (cytosol)
   Genes: WP_054967320.1 or WP_054967379.1 or WP_054969022.1 or WP_054969807.1 or WP_054969867.1 or WP_054970090.1 or WP_083485928.1 or WP_083486173.1 or WP_083486562.1

16. Tyrosine transaminase, EC 2.6.1.1, 2.6.1.5, 2.6.1.57
   2-Oxoglutarate + L-Tyrosine <=> 3-(4-Hydroxyphenyl)pyruvate + L-Glutamate  (cytosol)
   Genes: WP_054967320.1 or WP_054967379.1 or WP_054969022.1 or WP_054969807.1 or WP_054970090.1 or WP_083485928.1 or WP_083486173.1

17. Indolepyruvate ferredoxin oxidoreductase (hydroxyphenylpyvurate)
   3-(4-Hydroxyphenyl)pyruvate + CoA + Ferredoxin (oxidized form 4:2) <=> CO2 + H+ + 4 Hydroxyphenylacetyl CoA C29H42N7O18P3S + Ferredoxin (reduced form 4:2)  (cytosol)

18. Indolepyruvate ferredoxin oxidoreductase
   CoA + Indolepyruvate + Ferredoxin (oxidized form 4:2) <=> CO2 + H+ + Ferredoxin (reduced form 4:2) + S-2-(indol-3-yl)acetyl-CoA  (cytosol)

19. Chorismate mutase, EC 5.4.99.5
   Chorismate => Prephenate  (cytosol)
   Genes: WP_054967576.1 or WP_054968101.1 or WP_054968107.1 or WP_054968113.1

20. Prephenate dehydrogenase, EC 1.3.1.12
   NAD+ + Prephenate => 3-(4-Hydroxyphenyl)pyruvate + CO2 + NADH  (cytosol)
   Genes: WP_054968100.1

21. Prephenate dehydratase, EC 4.2.1.91
   H+ + Prephenate => CO2 + H2O + Phenylpyruvate  (cytosol)
   Genes: WP_054967576.1 or WP_054968113.1

Genes: WP_054968106.1, WP_054967524.1, WP_054967728.1, WP_083485887.1, WP_054967576.1, WP_054968101.1, WP_054968107.1, WP_054968113.1, WP_054968127.1, WP_054968108.1, WP_083486277.1, WP_083486286.1, WP_054968105.1, WP_054967320.1, WP_054967379.1, WP_054969022.1, WP_054969807.1, WP_054969867.1, WP_054970090.1, WP_083485928.1, WP_083486173.1, WP_083486562.1, WP_054968100.1, WP_054968104.1, WP_083485821.1, WP_054971597.1, WP_054968102.1, WP_054968103.1